Methionine biosynthesis in Adhaeretor mobilis HG15A2

Genome GCF_007741515.1 (Planctomycetota); 5 of 10 orthologous groups present.

- ThrA, Homoserine dehydrogenase (COG0460; EC 1.1.1.3): HG15A2_RS05095 (WP_145058469.1, 432 aa)
- MetC, Cystathionine gamma-synthase (COG0626; EC 2.5.1.48): HG15A2_RS08850 (WP_145059762.1, 412 aa), HG15A2_RS08855 (WP_145059764.1, 382 aa)
- MetH1, Methionine synthase I (cobalamin-dependent), methyltransferase domain (COG0646; EC 2.1.1.13): HG15A2_RS19075 (WP_145062322.1, 1235 aa)
- MetH2, Methionine synthase I, cobalamin-binding domain (COG1410; EC 2.1.1.13): HG15A2_RS19075 (WP_145062322.1, 1235 aa)
- MetK, S-adenosylmethionine synthetase (COG0192; EC 2.5.1.6): HG15A2_RS21530 (WP_145063201.1, 400 aa)
Not found in this genome: MetA (COG1897), MET2 (COG2021), MET17 (COG2873), MetE (COG0620), MetK2 (COG1812)
